Agmatine biosynthesis in Halomonas heilongjiangensis

Class: Amine and polyamine biosynthesis. Proteins placed by automatic annotation (unreviewed entries).

Sub-pathway: agmatine from L-arginine
Step 1 of 1: arginine decarboxylase (EC 4.1.1.19). Genes: speA (C1H66_20100, A0A2N7TGI9)
  L-arginine + H(+) = agmatine + CO2 [RHEA:17641]
